Organism: Tarenaya hassleriana
Source: MapMan bin assignment (PLAZA 5.0)

Genes assigned to this bin (1):
- THA.LOC104826004

MapMan bin: RNA processing > organelle machinery > pre-mRNA splicing > plastidial RNA splicing > group-II intron splicing > splicing factor (mTERF4)
Identifier: 16.11.4.1.1.6
Parent bin: RNA processing > organelle machinery > pre-mRNA splicing > plastidial RNA splicing > group-II intron splicing
